One subsystem of EMBL GEMs Microvirgula aerodenitrificans DSM 15089, a genome-scale metabolic model of Microvirgula aerodenitrificans DSM 15089: 6 reactions and 4 genes.
The model file names no subsystems; reactions are grouped by the subsystem or pathway that their identifiers have in BiGG, VMH, KEGG or MetaCyc, so a group may be only a fragment of its pathway.

1. Acetyl CoA C acyltransferase  decanoyl CoA, EC 2.3.1.16
   Acetyl-CoA + Decanoyl CoA ⇌ 3-Oxododecanoyl-CoA + CoA  (cytosol)
   Genes: WP_028499752.1

2. Acetyl CoA C acyltransferase  dodecanoyl CoA
   Acetyl-CoA + Dodecanoyl CoA n C120CoA ⇌ 3-Oxotetradecanoyl-CoA + CoA  (cytosol)
   Genes: WP_028499752.1

3. Acyl CoA dehydrogenase  2 methylbutnoyl CoA, EC 1.3.99.2
   O2 + 2 2-Methylbutanoyl-CoA → 2 H2O + 2 Trans-2-Methylbut-2-enoyl-CoA  (cytosol)
   Genes: WP_051528903.1

4. Acyl CoA dehydrogenase  decanoyl CoA, EC 1.1.1, 1.3.99.3
   NAD+ + Decanoyl CoA ⇌ Trans-Dec-2-enoyl-CoA + H+ + NADH  (cytosol)
   Genes: WP_028499210.1

5. Acyl CoA dehydrogenase  dodecanoyl CoA
   NAD+ + Dodecanoyl CoA n C120CoA ⇌ H+ + NADH + Trans Dodec 2 enoyl CoA  (cytosol)
   Genes: WP_028499210.1

6. 3 hydroxyacyl CoA dehydrogenase
   NAD+ + 3-Hydroxy-2-methylpropanoate → H+ + NADH + S Methylmalonate semialdehyde  (cytosol)
   Genes: WP_028499753.1

Subsystem: Lipids